Ubiquinone and other terpenoid-quinone biosynthesis - Weissella viridescens
KEGG pathway wvr00130
Organism: Weissella viridescens (Prokaryotes > Bacteria > Bacilli > Weissella)
Projected from a reference pathway through KEGG orthologs, so not all of it need apply to this organism.
Class: Metabolism > Metabolism of cofactors and vitamins

[Menaquinone biosynthesis, chorismate (+ polyprenyl-PP) => menaquinol (module M00116, partly present)]
(1) Chorismate <=> Isochorismate (R01717, EC 5.4.4.2). Catalysed by menaquinone-specific isochorismate synthase: IE337_02125.
(2) Isochorismate => 2-Succinyl-5-enolpyruvyl-6-hydroxy-3-cyclohexene-1-carboxylate. Isochorismate + 2-Oxoglutarate <=> 2-Succinyl-5-enolpyruvyl-6-hydroxy-3-cyclohexene-1-carboxylate + CO2 (R08165, EC 2.2.1.9). Catalysed by 2-succinyl-5-enolpyruvyl-6-hydroxy-3-cyclohexene-1-carboxylate synthase: menD (IE337_02130).
(3) 2-Succinyl-5-enolpyruvyl-6-hydroxy-3-cyclohexene-1-carboxylate => (1R,6R)-6-Hydroxy-2-succinylcyclohexa-2,4-diene-1-carboxylate. 2-Succinyl-5-enolpyruvyl-6-hydroxy-3-cyclohexene-1-carboxylate <=> (1R,6R)-6-Hydroxy-2-succinylcyclohexa-2,4-diene-1-carboxylate + Pyruvate (R08166, EC 4.2.99.20). Catalysed by 2-succinyl-6-hydroxy-2,4-cyclohexadiene-1-carboxylate synthase: menH (IE337_02135).
(4) (1R,6R)-6-Hydroxy-2-succinylcyclohexa-2,4-diene-1-carboxylate => 2-Succinylbenzoate. 2-Succinylbenzoate + H2O <=> (1R,6R)-6-Hydroxy-2-succinylcyclohexa-2,4-diene-1-carboxylate (R04031, EC 4.2.1.113). Catalysed by o-succinylbenzoate synthase: IE337_02155.
(5) 2-Succinylbenzoate => 2-Succinylbenzoyl-CoA. ATP + 2-Succinylbenzoate + CoA <=> AMP + Diphosphate + 2-Succinylbenzoyl-CoA (R04030, EC 6.2.1.26). Catalysed by o-succinylbenzoate---CoA ligase: IE337_00335.
(6) 2-Succinylbenzoyl-CoA <=> 1,4-Dihydroxy-2-naphthoyl-CoA. 2-Succinylbenzoyl-CoA <=> 1,4-Dihydroxy-2-naphthoyl-CoA + H2O (R07263, EC 4.1.3.36). Catalysed by naphthoate synthase: menB (IE337_00330).
(7) 1,4-Dihydroxy-2-naphthoyl-CoA => 1,4-Dihydroxy-2-naphthoate. 1,4-Dihydroxy-2-naphthoyl-CoA + H2O <=> 1,4-Dihydroxy-2-naphthoate + CoA (R07262, EC 3.1.2.28). Catalysed by 1,4-dihydroxy-2-naphthoyl-CoA hydrolase: IE337_00325.
(8) 1,4-Dihydroxy-2-naphthoate + all-trans-Polyprenyl diphosphate => Demethylmenaquinol. all-trans-Polyprenyl diphosphate + 1,4-Dihydroxy-2-naphthoate <=> Demethylmenaquinol + Diphosphate + CO2 (R10757, EC 2.5.1.74). Catalysed by 1,4-dihydroxy-2-naphthoate polyprenyltransferase: IE337_00215.
(9) Demethylmenaquinol => Menaquinol. Reaction R09736. No gene is listed for this step.

[Further reactions]
  Phylloquinone => Phylloquinol. Phylloquinone + NADH + H+ <=> Phylloquinol + NAD+ (R03816, EC 1.6.5.2). Catalysed by NAD(P)H dehydrogenase (quinone): IE337_01885.
  Menaquinone => Menaquinol. Menaquinone + H+ + NADH <=> Menaquinol + NAD+ (R02964, EC 1.6.5.2). Catalysed by NAD(P)H dehydrogenase (quinone): IE337_01885.
